EMBL GEMs Arthrobacter subterraneus NP 1H: Lipids
Organism: Arthrobacter subterraneus NP 1H
4 reactions and 2 genes.
The model file names no subsystems; reactions are grouped by the subsystem or pathway that their identifiers have in BiGG, VMH, KEGG or MetaCyc, so a group may be only a fragment of its pathway.

1. Acetyl CoA C acyltransferase  decanoyl CoA, EC 2.3.1.16
   Acetyl-CoA + Decanoyl CoA <-> 3-Oxododecanoyl-CoA + CoA  (cytosol)

2. Acetyl CoA C acyltransferase  dodecanoyl CoA
   Acetyl-CoA + Dodecanoyl CoA n C120CoA <-> 3-Oxotetradecanoyl-CoA + CoA  (cytosol)

3. Acyl CoA dehydrogenase  decanoyl CoA, EC 1.1.1, 1.3.99.3
   NAD+ + Decanoyl CoA <-> Trans-Dec-2-enoyl-CoA + H+ + NADH  (cytosol)
   Genes: WP_090585349.1 or WP_090586899.1

4. Acyl CoA dehydrogenase  dodecanoyl CoA
   NAD+ + Dodecanoyl CoA n C120CoA <-> H+ + NADH + Trans Dodec 2 enoyl CoA  (cytosol)
   Genes: WP_090585349.1 or WP_090586899.1